Path2Models BMID000000141359: Phenylalanine, tyrosine and tryptophan biosynthesis
Organism: Drosophila persimilis
8 reactions and 4 genes.
The model assigns no subsystems; reactions are grouped by the KEGG pathway of their KEGG reaction, so a group may be only a fragment of its pathway. Arrows are two-way because the pipeline did not curate directions.

1. L-Phenylalanine:2-oxoglutarate aminotransferase, EC 2.6.1.1, 2.6.1.24, 2.6.1.42, 2.6.1.5, 2.6.1.57, 2.6.1.58, 2.6.1.60, 2.6.1.7, 2.6.1.9
   2-oxoglutarate + L-phenylalanine ⇌ keto-phenylpyruvate + L-glutamate  (intracellular)
   Genes: Tat or Got1 or Got2
   KEGG R00694

2. L-tyrosine:2-oxoglutarate aminotransferase, EC 2.6.1.1, 2.6.1.5, 2.6.1.57, 2.6.1.9
   2-oxoglutarate + L-tyrosine zwitterion ⇌ 3-(4-hydroxyphenyl)pyruvate + L-glutamate  (intracellular)
   Genes: Tat or Got1 or Got2
   KEGG R00734

3. L-Tyrosine:oxygen oxidoreductase (deaminating), EC 1.4.3.2
   H(+) + H2O + dioxygen + L-tyrosine zwitterion ⇌ H(+) + NH4(+) + 3-(4-hydroxyphenyl)pyruvate + hydrogen peroxide  (intracellular)
   Genes: Got1 or Tat or Got2
   KEGG R00729

4. L-tyrosine:pyruvate aminotransferase, EC 2.6.1.58
   pyruvate + L-tyrosine zwitterion ⇌ 3-(4-hydroxyphenyl)pyruvate + L-alanine zwitterion  (intracellular)
   Genes: Got1 or Tat or Got2
   KEGG R09254

5. L-phenylalanine:pyruvate aminotransferase, EC 2.6.1.58
   pyruvate + L-phenylalanine ⇌ keto-phenylpyruvate + L-alanine zwitterion  (intracellular)
   Genes: Got1 or Tat or Got2
   KEGG R00692

6. L-phenylalanine:NAD+ oxidoreductase (deaminating), EC 1.4.1.20, 1.4.1.9
   H2O + NAD(+) + L-phenylalanine ⇌ H(+) + NADH(2-) + NH4(+) + keto-phenylpyruvate  (intracellular)
   Genes: Got1 or Tat or Got2
   KEGG R00688

7. L-Phenylalanine:oxygen oxidoreductase (deaminating), EC 1.4.3.2
   H2O + dioxygen + L-phenylalanine ⇌ NH4(+) + keto-phenylpyruvate + hydrogen peroxide  (intracellular)
   Genes: Got1 or Tat or Got2
   KEGG R00689

8. L-Phenylalanine,tetrahydrobiopterin:oxygen oxidoreductase (4-hydroxylating), EC 1.14.16.1
   5,6,7,8-tetrahydrobiopterin + dioxygen + L-phenylalanine ⇌ H2O + D-erythro-7,8-dihydrobiopterin + L-tyrosine zwitterion  (intracellular)
   Genes: LOC6599862
   KEGG R01795